Oxidative Phosphorylation in Chishuiella changwenlii DSM 27989
Subsystem of EMBL GEMs Chishuiella changwenlii DSM 27989, a genome-scale metabolic model of Chishuiella changwenlii DSM 27989. It holds 14 reactions and 14 genes.
The model file names no subsystems; reactions are grouped by the subsystem or pathway that their identifiers have in BiGG, VMH, KEGG or MetaCyc, so a group may be only a fragment of its pathway.

reaction | equation | compartment | EC | gene rule | PMID
Glycerol-3-phosphate dehydrogenase (ubiquinone-8) | Glycerol 3-phosphate + Ubiquinone-8 => Dihydroxyacetone phosphate + Ubiquinol-8 | cytosol | - | WP_072931827.1 | -
Glycerol-3-phosphate dehydrogenase (menaquinone-8) | Glycerol 3-phosphate + Menaquinone 8 => Dihydroxyacetone phosphate + Menaquinol 8 | cytosol | - | WP_072931827.1 | -
Glucose dehydrogenase (ubiquinone-8 as acceptor) (periplasm) | Ubiquinone-8 [cytosol] + D-Glucose [periplasm] + H2O [periplasm] => Ubiquinol-8 [cytosol] + D-Gluconate [periplasm] + H+ [periplasm] | several | - | WP_072932934.1 | -
NADH dehydrogenase (menaquinone-8 & 0 protons) | H+ + Menaquinone 8 + Nicotinamide adenine dinucleotide - reduced => Menaquinol 8 + Nicotinamide adenine dinucleotide | cytosol | - | WP_072930043.1 or WP_072931044.1 | -
NADH dehydrogenase (ubiquinone-8 ) | H+ + Nicotinamide adenine dinucleotide - reduced + Ubiquinone-8 => Nicotinamide adenine dinucleotide + Ubiquinol-8 | cytosol | - | WP_072931044.1 | -
NADPH Quinone Reductase (Ubiquinone-8) | H+ + Nicotinamide adenine dinucleotide phosphate - reduced + Ubiquinone-8 => Nicotinamide adenine dinucleotide phosphate + Ubiquinol-8 | cytosol | - | WP_072928778.1 | -
NADPH Quinone Reductase (Menaquinone-8) | H+ + Menaquinone 8 + Nicotinamide adenine dinucleotide phosphate - reduced => Menaquinol 8 + Nicotinamide adenine dinucleotide phosphate | cytosol | - | WP_072928778.1 or WP_072930043.1 | -
QRr | H+ + Nicotinamide adenine dinucleotide phosphate - reduced + Ubiquinone => Nicotinamide adenine dinucleotide phosphate + Ubiquinol | cytosol | - | WP_072930636.1 | -
Thioredoxin reductase (NADPH) | H+ + Nicotinamide adenine dinucleotide phosphate - reduced + Oxidized thioredoxin => Nicotinamide adenine dinucleotide phosphate + Reduced thioredoxin | cytosol | 1.8.1.9 | WP_072928783.1 or WP_072929575.1 or WP_072931403.1 or WP_072931430.1 or WP_072932510.1 or WP_072933840.1 or WP_072934062.1 or (WP_072929126.1 and WP_072934062.1) or (WP_072932510.1 and WP_072934062.1) or (WP_072933840.1 and WP_072934062.1) | -
Dimethyl sulfoxide reductase (Demethylmenaquinol 8) (periplasm) | 2-Demethylmenaquinol 8 [cytosol] + Dimethyl sulfoxide [periplasm] => 2-Demethylmenaquinone 8 [cytosol] + Dimethyl sulfide [periplasm] + H2O [periplasm] | several | - | - | -
Glycerol-3-phosphate dehydrogenase (demethylmenaquinone-8) | 2-Demethylmenaquinone 8 + Glycerol 3-phosphate => 2-Demethylmenaquinol 8 + Dihydroxyacetone phosphate | cytosol | 1.1.99.5 | WP_072931827.1 | -
Trimethylamine N-oxide reductase (demethylmenaquinol 8) (periplasm) | 2-Demethylmenaquinol 8 [cytosol] + H+ [periplasm] + Trimethylamine N-oxide [periplasm] => 2-Demethylmenaquinone 8 [cytosol] + H2O [periplasm] + Trimethylamine [periplasm] | several | - | - | -
NADH dehydrogenase (demethylmenaquinone-8 & 0 protons) | 2-Demethylmenaquinone 8 + H+ + Nicotinamide adenine dinucleotide - reduced => 2-Demethylmenaquinol 8 + Nicotinamide adenine dinucleotide | cytosol | - | WP_072931044.1 | -
NADPH Quinone Reductase (2-Demethylmenaquinone-8) | 2-Demethylmenaquinone 8 + H+ + Nicotinamide adenine dinucleotide phosphate - reduced => 2-Demethylmenaquinol 8 + Nicotinamide adenine dinucleotide phosphate | cytosol | - | WP_072928778.1 | -

Genes: WP_072931827.1, WP_072932934.1, WP_072930043.1, WP_072931044.1, WP_072928778.1, WP_072930636.1, WP_072928783.1, WP_072929575.1, WP_072931403.1, WP_072931430.1, WP_072932510.1, WP_072933840.1, WP_072934062.1, WP_072929126.1